A KEGG organism pathway
Organism: Evansella cellulosilytica (Prokaryotes > Bacteria > Bacilli > Evansella)
Derived from the reference map by orthology, which does not show that the pathway is active here.

Reaction sequence 1
1. L-Aspartate => 4-Phospho-L-aspartate. ATP + L-Aspartate <=> ADP + 4-Phospho-L-aspartate (R00480, EC 2.7.2.4). Catalysed by aspartate kinase: Bcell_2443, Bcell_3160, Bcell_0865.
2. 4-Phospho-L-aspartate => L-Aspartate 4-semialdehyde. L-Aspartate 4-semialdehyde + Orthophosphate + NADP+ <=> 4-Phospho-L-aspartate + NADPH + H+ (R02291, EC 1.2.1.11). Catalysed by aspartate-semialdehyde dehydrogenase: Bcell_2444.
3. L-Aspartate 4-semialdehyde => (2S,4S)-4-Hydroxy-2,3,4,5-tetrahydrodipicolinate. L-Aspartate 4-semialdehyde + Pyruvate <=> (2S,4S)-4-Hydroxy-2,3,4,5-tetrahydrodipicolinate + H2O (R10147, EC 4.3.3.7). Catalysed by 4-hydroxy-tetrahydrodipicolinate synthase: Bcell_2442, Bcell_2229.
4. (2S,4S)-4-Hydroxy-2,3,4,5-tetrahydrodipicolinate => 2,3,4,5-Tetrahydrodipicolinate. 2,3,4,5-Tetrahydrodipicolinate + NAD+ + H2O <=> (2S,4S)-4-Hydroxy-2,3,4,5-tetrahydrodipicolinate + NADH + H+ (R04198, EC 1.17.1.8). Catalysed by 4-hydroxy-tetrahydrodipicolinate reductase: Bcell_1897. Alternatively: 2,3,4,5-Tetrahydrodipicolinate + NADP+ + H2O <=> (2S,4S)-4-Hydroxy-2,3,4,5-tetrahydrodipicolinate + NADPH + H+ (R04199, EC 1.17.1.8). Catalysed by 4-hydroxy-tetrahydrodipicolinate reductase: Bcell_1897.
5. 2,3,4,5-Tetrahydrodipicolinate => N-Acetyl-L-2-amino-6-oxopimelate. 2,3,4,5-Tetrahydrodipicolinate + Acetyl-CoA + H2O <=> N-Acetyl-L-2-amino-6-oxopimelate + CoA (R04364, EC 2.3.1.89). Catalysed by tetrahydrodipicolinate N-acetyltransferase: Bcell_2682.
6. N-Acetyl-L-2-amino-6-oxopimelate => N6-Acetyl-LL-2,6-diaminoheptanedioate. N6-Acetyl-LL-2,6-diaminoheptanedioate + 2-Oxoglutarate <=> N-Acetyl-L-2-amino-6-oxopimelate + L-Glutamate (R04467, EC 2.6.1.-). Catalysed by aminotransferase: Bcell_1956.
7. N6-Acetyl-LL-2,6-diaminoheptanedioate <=> LL-2,6-Diaminoheptanedioate. N6-Acetyl-LL-2,6-diaminoheptanedioate + H2O <=> Acetate + LL-2,6-Diaminoheptanedioate (R02733, EC 3.5.1.47). Catalysed by N-acetyldiaminopimelate deacetylase: Bcell_2681.
8. LL-2,6-Diaminoheptanedioate <=> meso-2,6-Diaminoheptanedioate (R02735, EC 5.1.1.7). Catalysed by diaminopimelate epimerase: Bcell_3406.
9. meso-2,6-Diaminoheptanedioate => L-Lysine. meso-2,6-Diaminoheptanedioate <=> L-Lysine + CO2 (R00451, EC 4.1.1.20). Catalysed by diaminopimelate decarboxylase: Bcell_1800.

Reaction sequence 2 (genes listed for only part of it)
1. L-Aspartate => 4-Phospho-L-aspartate. Reaction R00480 (Bcell_2443, Bcell_3160, Bcell_0865), as in step 1 of reaction sequence 1.
2. 4-Phospho-L-aspartate => L-Aspartate 4-semialdehyde. Reaction R02291 (Bcell_2444), as in step 2 of reaction sequence 1.
3. L-Aspartate 4-semialdehyde => (2S,4S)-4-Hydroxy-2,3,4,5-tetrahydrodipicolinate. Reaction R10147 (Bcell_2442, Bcell_2229), as in step 3 of reaction sequence 1.
4. (2S,4S)-4-Hydroxy-2,3,4,5-tetrahydrodipicolinate => 2,3,4,5-Tetrahydrodipicolinate. Reaction R04198 (Bcell_1897), as in step 4 of reaction sequence 1. Alternatively: Reaction R04199 (Bcell_1897), as in step 4 of reaction sequence 1.
5. 2,3,4,5-Tetrahydrodipicolinate => N-Succinyl-2-L-amino-6-oxoheptanedioate. Reaction R04365. No gene is listed for this step.
6. N-Succinyl-2-L-amino-6-oxoheptanedioate <=> N-Succinyl-LL-2,6-diaminoheptanedioate. N-Succinyl-LL-2,6-diaminoheptanedioate + 2-Oxoglutarate <=> N-Succinyl-2-L-amino-6-oxoheptanedioate + L-Glutamate (R04475, EC 2.6.1.17). Catalysed by acetylornithine/N-succinyldiaminopimelate aminotransferase: Bcell_4202.
7. N-Succinyl-LL-2,6-diaminoheptanedioate => LL-2,6-Diaminoheptanedioate. N-Succinyl-LL-2,6-diaminoheptanedioate + H2O <=> Succinate + LL-2,6-Diaminoheptanedioate (R02734, EC 3.5.1.18). Catalysed by succinyl-diaminopimelate desuccinylase: Bcell_3301, Bcell_2376.
8. LL-2,6-Diaminoheptanedioate <=> meso-2,6-Diaminoheptanedioate. Reaction R02735 (Bcell_3406), as in step 8 of reaction sequence 1.
9. meso-2,6-Diaminoheptanedioate => L-Lysine. Reaction R00451 (Bcell_1800), as in step 9 of reaction sequence 1.

Further reactions
meso-2,6-Diaminoheptanedioate => UDP-N-acetylmuramoyl-L-alanyl-gamma-D-glutamyl-meso-2,6-diaminopimelate. ATP + UDP-N-acetylmuramoyl-L-alanyl-D-glutamate + meso-2,6-Diaminoheptanedioate <=> ADP + Orthophosphate + UDP-N-acetylmuramoyl-L-alanyl-gamma-D-glutamyl-meso-2,6-diaminopimelate (R02788, EC 6.3.2.13). Catalysed by UDP-N-acetylmuramoyl-L-alanyl-D-glutamate--2,6-diaminopimelate ligase: Bcell_2596.
UDP-N-acetylmuramoyl-L-alanyl-gamma-D-glutamyl-meso-2,6-diaminopimelate => UDP-N-acetylmuramoyl-L-alanyl-D-glutamyl-6-carboxy-L-lysyl-D-alanyl-D-alanine. ATP + UDP-N-acetylmuramoyl-L-alanyl-gamma-D-glutamyl-meso-2,6-diaminopimelate + D-Alanyl-D-alanine <=> ADP + Orthophosphate + UDP-N-acetylmuramoyl-L-alanyl-D-glutamyl-6-carboxy-L-lysyl-D-alanyl-D-alanine (R04617, EC 6.3.2.10). Catalysed by UDP-N-acetylmuramoyl-tripeptide--D-alanyl-D-alanine ligase: Bcell_2821, Bcell_2595, Bcell_3338.
L-Homoserine <=> L-Aspartate 4-semialdehyde. L-Homoserine + NAD+ <=> L-Aspartate 4-semialdehyde + NADH + H+ (R01773, EC 1.1.1.3). Catalysed by homoserine dehydrogenase: Bcell_4171, Bcell_3357, Bcell_3456.
L-Homoserine <=> L-Aspartate 4-semialdehyde. L-Homoserine + NADP+ <=> L-Aspartate 4-semialdehyde + NADPH + H+ (R01775, EC 1.1.1.3). Catalysed by homoserine dehydrogenase: Bcell_4171, Bcell_3357, Bcell_3456.

This pathway is Lysine biosynthesis - Evansella cellulosilytica.
KEGG pathway bco00300
Class: Metabolism > Amino acid metabolism

Modules complete in this genome
Lysine biosynthesis, acetyl-DAP pathway, aspartate => lysine (M00525)
